Xylella fastidiosa subsp. fastidiosa IVIA5770

Carbohydrate-active enzymes of this genome, by CAZy family (locus or protein name [GenBank protein]).
Taxonomy ID: 644356
Lineage: cellular organisms; Bacteria; Pseudomonadati; Pseudomonadota; Gammaproteobacteria; Lysobacterales; Lysobacteraceae; Xylella; Xylella fastidiosa
Glycoside Hydrolases (GH) in 25 proteins; GlycosylTransferases (GT) in 28 proteins; Carbohydrate Esterases (CE) in 2 proteins; Carbohydrate-Binding Modules (CBM) in 5 proteins

GH2 (1): OK114_09840 [WCF22843.1]
GH3 (3): OK114_08815 (BglX) [WCF21257.1]; OK114_09845 [WCF21441.1]; OK114_07460 (NagZ) [WCF21014.1]
GH5 (1): OK114_11040 [WCF21649.1]
GH5+CBM63 (1): OK114_10000 [WCF21468.1]
GH6+CBM2 (1): OK114_02880 [WCF22741.1]
GH18 (1): OK114_09830 [WCF22842.1]
GH20 (1): OK114_09835 [WCF21440.1]
GH23 (2): OK114_09575 [WCF21393.1]; OK114_03275 [WCF22746.1]
GH24 (2): OK114_05330 [WCF22640.1]; OK114_05985 [WCF20751.1]
GH25 (1): OK114_07585 (fragment) [WCF22813.1]
GH28 (1): OK114_07990 [WCF21108.1]
GH29 (2): OK114_11065 [WCF21654.1]; OK114_00435 [WCF21783.1]
GH35 (1): OK114_09865 [WCF21444.1]
GH92 (1): OK114_09860 [WCF21443.1]
GH103 (1): OK114_06665 (MltB) [WCF20876.1]
GH144 (1): OK114_07890 [WCF21089.1]
GH186 (1): OK114_10935 [WCF21628.1]
GHnc (3): OK114_07290 [WCF20983.1]; OK114_11570 (fragment) [WCF22900.1]; OK114_06670 [WCF20877.1]
GT2 (7): OK114_06180 [WCF20790.1]; OK114_00765 [WCF21838.1]; OK114_08285 [WCF21162.1]; OK114_06185 [WCF22788.1]; OK114_06235 (MdoH) [WCF20799.1]; OK114_04405 [WCF22471.1]; OK114_07085 [WCF20949.1]
GT4 (5): OK114_07495 [WCF21021.1]; OK114_09695 [WCF21415.1]; OK114_03725 [WCF22352.1]; OK114_00415 [WCF21779.1]; OK114_09665 [WCF21409.1]
GT4+GT4 (2): OK114_09655 [WCF21407.1]; OK114_08305 [WCF21166.1]
GT9 (1): OK114_06550 [WCF20858.1]
GT19 (1): OK114_01705 (LpxB) [WCF21998.1]
GT26 (1): OK114_07480 [WCF21018.1]
GT28 (1): OK114_10050 (MurG) [WCF21478.1]
GT30 (1): OK114_00430 (WaaA) [WCF21782.1]
GT51 (4): OK114_09110 [WCF21307.1]; OK114_05825 (MtgA) [WCF22787.1]; OK114_09670 (MrcB) [WCF21410.1]; OK114_06920 (PbpC) [WCF20917.1]
GT70 (1): OK114_07485 [WCF21019.1]
GT119 (2): OK114_03065 (RodA) [WCF22234.1]; OK114_10055 (FtsW) [WCF21479.1]
GT121 (2): OK114_00420 [WCF21780.1]; OK114_04400 [WCF22470.1]
CE9 (1): OK114_03705 (NagA) [WCF22349.1]
CE11 (1): OK114_10020 (LpxC) [WCF21472.1]
CBM2 (1): OK114_09970 (fragment) [WCF22845.1]
CBM50 (2): OK114_09495 [WCF21377.1]; OK114_09790 [WCF21434.1]